Carbohydrate-active enzymes of one genome, by CAZy family (locus or protein name [GenBank protein]).
Glycoside Hydrolases (GH) in 72 proteins; GlycosylTransferases (GT) in 43 proteins; Polysaccharide Lyases (PL) in 1 proteins; Carbohydrate Esterases (CE) in 5 proteins; Auxiliary Activitys (AA) in 2 proteins; Carbohydrate-Binding Modules (CBM) in 42 proteins

GH1 (1): CIK06_28020 [ASW57164.1]
GH2 (1): CIK06_06715 [ASW57492.1]
GH3 (2): CIK06_09315 (fragment) [ASW57553.1]; CIK06_21390 [ASW57892.1]
GH3+CBM6 (1): CIK06_06365 [ASW53890.1]
GH5 (1): CIK06_12690 (fragment) [ASW54859.1]
GH5+CBM2 (2): CIK06_09835 [ASW54425.1]; CIK06_21725 [ASW56215.1]
GH9+CBM3+CBM2 (1): CIK06_08520 [ASW57530.1]
GH10 (2): CIK06_06170 [ASW53864.1]; CIK06_10050 [ASW54457.1]
GH10+CBM13 (1): CIK06_15135 [ASW57724.1]
GH10+CBM2 (2): CIK06_25950 [ASW56866.1]; CIK06_15915 [ASW57754.1]
GH13 (2): CIK06_19815 [ASW57845.1]; CIK06_14800 [ASW55172.1]
GH15 (1): CIK06_13770 [ASW57675.1]
GH16 (1): CIK06_12890 [ASW54892.1]
GH16+CBM13 (1): CIK06_16305 [ASW55394.1]
GH18+CBM13 (1): CIK06_25540 [ASW56798.1]
GH23+GH19 (1): CIK06_03395 [ASW53432.1]
GH25+CBM92+CBM92 (1): CIK06_27335 [ASW57067.1]
GH26 (1): CIK06_00185 [ASW52942.1]
GH30 (1): CIK06_16110 [ASW57759.1]
GH30+CBM13 (1): CIK06_25545 [ASW56799.1]
GH30+CBM2 (1): CIK06_24665 [ASW56665.1]
GH31 (1): CIK06_06395 [ASW53895.1]
GH35 (2): CIK06_00865 [ASW57329.1]; CIK06_13410 [ASW54973.1]
GH39 (2): CIK06_09795 [ASW57566.1]; CIK06_13440 [ASW54979.1]
GH39+CBMnc (1): CIK06_09990 [ASW54447.1]
GH43+CBM91 (1): CIK06_10035 [ASW54454.1]
GH51 (1): CIK06_16225 [ASW55382.1]
GH51+CBM2 (1): CIK06_09335 [ASW54353.1]
GH53 (1): CIK06_00890 [ASW53052.1]
GH54+CBM13 (1): CIK06_14990 [ASW55200.1]
GH54+CBM42 (1): CIK06_13105 [ASW54921.1]
GH65 (1): CIK06_02835 [ASW53349.1]
GH74+CBM2 (1): CIK06_13025 [ASW54908.1]
GH95 (1): CIK06_16080 [ASW55360.1]
GH114 (1): CIK06_07045 (fragment) [ASW53991.1]
GH116 (1): CIK06_05630 [ASW53782.1]
GH127 (2): CIK06_15590 [ASW55289.1]; CIK06_09995 [ASW54448.1]
GH128 (1): CIK06_03330 [ASW53425.1]
GH133 (1): CIK06_19145 [ASW55832.1]
GH146+CBMnc+CBMnc (1): CIK06_15970 [ASW55346.1]
GH172 (1): CIK06_05645 [ASW53785.1]
GH176 (1): CIK06_12985 [ASW54902.1]
GH183 (2): CIK06_05650 [ASW53786.1]; CIK06_05585 [ASW57456.1]
GH184 (6): CIK06_27045 [ASW58052.1]; CIK06_22035 [ASW56263.1]; CIK06_14570 [ASW57707.1]; CIK06_08400 [ASW54214.1]; CIK06_14555 [ASW55131.1]; CIK06_22945 [ASW57934.1]
GH193 (1): CIK06_13435 [ASW54978.1]
GHnc (4): CIK06_17090 [ASW55523.1]; CIK06_15560 [ASW55283.1]; CIK06_19890 [ASW57846.1]; CIK06_05655 [ASW53787.1]
GHnc+CBM13 (1): CIK06_03340 [ASW57393.1]
GT1 (3): CIK06_11125 [ASW54616.1]; CIK06_12070 [ASW54756.1]; CIK06_11055 [ASW54603.1]
GT2 (13): CIK06_12345 [ASW54802.1]; CIK06_15495 [ASW57740.1]; CIK06_15325 [ASW55250.1]; CIK06_28040 [ASW57168.1]; CIK06_12310 [ASW54796.1]; CIK06_12360 [ASW54805.1]; CIK06_06500 [ASW53903.1]; CIK06_23005 [ASW56412.1]; CIK06_06140 [ASW53859.1]; CIK06_23130 [ASW57937.1]; CIK06_20525 [ASW57864.1]; CIK06_02815 [ASW53346.1]; CIK06_15440 [ASW55268.1]
GT4 (12): CIK06_14610 [ASW55140.1]; CIK06_10850 [ASW54576.1]; CIK06_10305 [ASW54493.1]; CIK06_10375 [ASW54505.1]; CIK06_15720 [ASW57750.1]; CIK06_28455 [ASW57230.1]; CIK06_24155 [ASW57966.1]; CIK06_10335 [ASW54498.1]; CIK06_11250 [ASW54635.1]; CIK06_12365 [ASW54806.1]; CIK06_19150 [ASW55833.1]; CIK06_11925 [ASW54738.1]
GT9 (1): CIK06_10870 [ASW54579.1]
GT20 (1): CIK06_22495 [ASW57926.1]
GT28 (1): CIK06_25535 [ASW56797.1]
GT39 (1): CIK06_03595 [ASW53464.1]
GT51 (5): CIK06_21520 [ASW56183.1]; CIK06_28830 [ASW57289.1]; CIK06_27255 [ASW57057.1]; CIK06_22520 [ASW56335.1]; CIK06_00945 [ASW53062.1]
GT81 (1): CIK06_13715 [ASW55015.1]
GT87 (1): CIK06_07600 [ASW54079.1]
GT119 (2): CIK06_20350 [ASW56024.1]; CIK06_00455 [ASW52984.1]
GTnc (2): CIK06_28115 [ASW57181.1]; CIK06_02545 [ASW53303.1]
CE1 (1): CIK06_20960 [ASW56114.1]
CE1+CBM2 (1): CIK06_12585 [ASW57639.1]
CE3+CBM2 (1): CIK06_13900 [ASW55041.1]
CE9 (1): CIK06_26680 (NagA) [ASW56974.1]
CE15 (1): CIK06_16075 (fragment) [ASW55359.1]
AA10+CBM2 (2): CIK06_19390 [ASW55870.1]; CIK06_01520 [ASW57346.1]
CBM2 (6): CIK06_15500 [ASW55275.1]; CIK06_09320 [ASW54350.1]; CIK06_01535 [ASW53148.1]; CIK06_00220 [ASW52949.1]; CIK06_10745 [ASW57596.1]; CIK06_16150 [ASW55369.1]
CBM2+GH5 (1): CIK06_15180 [ASW55230.1]
CBM2+GH62 (1): CIK06_28025 [ASW57165.1]
CBM2+PL31 (1): CIK06_22320 [ASW56304.1]
CBM12+GH18 (1): CIK06_21560 [ASW56189.1]
CBM13 (1): CIK06_28375 [ASW57217.1]
CBM13+GH43+CBM91 (1): CIK06_15140 [ASW57725.1]
CBM13+GH54 (1): CIK06_15165 [ASW55227.1]
CBM22+GH62 (1): CIK06_06330 [ASW57479.1]
CBM32+CBM32+GH87 (1): CIK06_19805 [ASW55939.1]
CBM63 (1): CIK06_06185 [ASW53867.1]

This is Plantactinospora sp. KBS50.